Cell cycle organisation > DNA replication > preinitiation > MCM replicative DNA helicase complex > component MCM2
Capsicum annuum, MapMan bin assignment (PLAZA 5.0)

Identifier: 13.2.1.2.1
Parent bin: Cell cycle organisation > DNA replication > preinitiation > MCM replicative DNA helicase complex

Genes assigned to this bin (1):
- CAN.G624.12
